Type IVB secretion/DNA transfer system in Candidatus Nitrotoga arctica 6680

Genome GCF_918378365.1 (Betaproteobacteria); 1 of 7 orthologous groups present.

- DotG, Type IVB secretion/DNA transfer system protein DotG/IcmE, contains pentapeptide repeats (COG1357): MKZ32_RS05495 (WP_239796342.1, 255 aa)
Not found in this genome: DotC (COG6034), DotD (COG6035), DotE (COG6036), DotF (COG6037), DotH (COG6038), DotN (COG6039)
